Glyma.05G137100 targets (part 3 of 6)
Glycine max, PlantRegMap

Method: promoter scan with the factor's binding motif, no further support

Genes with the motif in their promoter, continued:
Glyma.07G213000 Glyma.07G213200 Glyma.07G213400 Glyma.07G213700 Glyma.07G215100 Glyma.07G215200 Glyma.07G215300 Glyma.07G216000 Glyma.07G216200 Glyma.07G216700 Glyma.07G217900 Glyma.07G218000 Glyma.07G218500 Glyma.07G218600 Glyma.07G219200 Glyma.07G219500 Glyma.07G220300 Glyma.07G221700 Glyma.07G222100 Glyma.07G222800 Glyma.07G223100 Glyma.07G223200 Glyma.07G223400 Glyma.07G224600 Glyma.07G224900
Glyma.07G225300 Glyma.07G225700 Glyma.07G225900 Glyma.07G227600 Glyma.07G227700 Glyma.07G228000 Glyma.07G228200 Glyma.07G228900 Glyma.07G229000 Glyma.07G229100 Glyma.07G229200 Glyma.07G229800 Glyma.07G230600 Glyma.07G230900 Glyma.07G231300 Glyma.07G231700 Glyma.07G231800 Glyma.07G232400 Glyma.07G232800 Glyma.07G233000 Glyma.07G233400 Glyma.07G233800 Glyma.07G234300 Glyma.07G234500 Glyma.07G234600
Glyma.07G235300 Glyma.07G235400 Glyma.07G235600 Glyma.07G235800 Glyma.07G235900 Glyma.07G236400 Glyma.07G236800 Glyma.07G236900 Glyma.07G237900 Glyma.07G238000 Glyma.07G238100 Glyma.07G238400 Glyma.07G239700 Glyma.07G239800 Glyma.07G241100 Glyma.07G241500 Glyma.07G242300 Glyma.07G243000 Glyma.07G243500 Glyma.07G244500 Glyma.07G244600 Glyma.07G245000 Glyma.07G245100 Glyma.07G246700 Glyma.07G247200
Glyma.07G247300 Glyma.07G247700 Glyma.07G248000 Glyma.07G248100 Glyma.07G248600 Glyma.07G248800 Glyma.07G249100 Glyma.07G249300 Glyma.07G249400 Glyma.07G250500 Glyma.07G251100 Glyma.07G251500 Glyma.07G251800 Glyma.07G252900 Glyma.07G253400 Glyma.07G253900 Glyma.07G254000 Glyma.07G254100 Glyma.07G255100 Glyma.07G255200 Glyma.07G255400 Glyma.07G256100 Glyma.07G256300 Glyma.07G256400 Glyma.07G256900
Glyma.07G258300 Glyma.07G258600 Glyma.07G258700 Glyma.07G259500 Glyma.07G259900 Glyma.07G260200 Glyma.07G260300 Glyma.07G260900 Glyma.07G261200 Glyma.07G262300 Glyma.07G262400 Glyma.07G262700 Glyma.07G263300 Glyma.07G263700 Glyma.07G264000 Glyma.07G264800 Glyma.07G265300 Glyma.07G266000 Glyma.07G266200 Glyma.07G266300 Glyma.07G266400 Glyma.07G267300 Glyma.07G267700 Glyma.07G268300 Glyma.07G269000
Glyma.07G269600 Glyma.07G269800 Glyma.07G270300 Glyma.07G270600 Glyma.07G271100 Glyma.07G271500 Glyma.07G271700 Glyma.07G271900 Glyma.07G272600 Glyma.07G272800 Glyma.07G273300 Glyma.07G274300 Glyma.08G000200 Glyma.08G000400 Glyma.08G000500 Glyma.08G001200 Glyma.08G001300 Glyma.08G002100 Glyma.08G002400 Glyma.08G002600 Glyma.08G003100 Glyma.08G003400 Glyma.08G004000 Glyma.08G004100 Glyma.08G005400
Glyma.08G006300 Glyma.08G007100 Glyma.08G007300 Glyma.08G007700 Glyma.08G009700 Glyma.08G009800 Glyma.08G009900 Glyma.08G011300 Glyma.08G011800 Glyma.08G012600 Glyma.08G013200 Glyma.08G014300 Glyma.08G014400 Glyma.08G015500 Glyma.08G015600 Glyma.08G016300 Glyma.08G017000 Glyma.08G018100 Glyma.08G018900 Glyma.08G019800 Glyma.08G020800 Glyma.08G021300 Glyma.08G021500 Glyma.08G021700 Glyma.08G022400
Glyma.08G023700 Glyma.08G024000 Glyma.08G024400 Glyma.08G024500 Glyma.08G024800 Glyma.08G025000 Glyma.08G025100 Glyma.08G025200 Glyma.08G025300 Glyma.08G025500 Glyma.08G025800 Glyma.08G026100 Glyma.08G027200 Glyma.08G027300 Glyma.08G027400 Glyma.08G028000 Glyma.08G028900 Glyma.08G029100 Glyma.08G029400 Glyma.08G029700 Glyma.08G030000 Glyma.08G030100 Glyma.08G030600 Glyma.08G031900 Glyma.08G032000
Glyma.08G032500 Glyma.08G033000 Glyma.08G033200 Glyma.08G033600 Glyma.08G034400 Glyma.08G035600 Glyma.08G036000 Glyma.08G036900 Glyma.08G037900 Glyma.08G038300 Glyma.08G038700 Glyma.08G038900 Glyma.08G039000 Glyma.08G039100 Glyma.08G039400 Glyma.08G039600 Glyma.08G040400 Glyma.08G040800 Glyma.08G040900 Glyma.08G043100 Glyma.08G044100 Glyma.08G044200 Glyma.08G044400 Glyma.08G044700 Glyma.08G045900
Glyma.08G046000 Glyma.08G046800 Glyma.08G047300 Glyma.08G048200 Glyma.08G048300 Glyma.08G048500 Glyma.08G048900 Glyma.08G049100 Glyma.08G050700 Glyma.08G051300 Glyma.08G051900 Glyma.08G052300 Glyma.08G052400 Glyma.08G052500 Glyma.08G052800 Glyma.08G052900 Glyma.08G053500 Glyma.08G053600 Glyma.08G054600 Glyma.08G054900 Glyma.08G055600 Glyma.08G055900 Glyma.08G057600 Glyma.08G057700 Glyma.08G058600
Glyma.08G059300 Glyma.08G059500 Glyma.08G060800 Glyma.08G061600 Glyma.08G061900 Glyma.08G062000 Glyma.08G062900 Glyma.08G063400 Glyma.08G063800 Glyma.08G064200 Glyma.08G064500 Glyma.08G065300 Glyma.08G065400 Glyma.08G066600 Glyma.08G066800 Glyma.08G067200 Glyma.08G067400 Glyma.08G068600 Glyma.08G069500 Glyma.08G069800 Glyma.08G070000 Glyma.08G071200 Glyma.08G071800 Glyma.08G072100 Glyma.08G072600
Glyma.08G072700 Glyma.08G074100 Glyma.08G074600 Glyma.08G075300 Glyma.08G075600 Glyma.08G076000 Glyma.08G076200 Glyma.08G077400 Glyma.08G077900 Glyma.08G078500 Glyma.08G078700 Glyma.08G078900 Glyma.08G079200 Glyma.08G079300 Glyma.08G080100 Glyma.08G080200 Glyma.08G080900 Glyma.08G081000 Glyma.08G081500 Glyma.08G081600 Glyma.08G082900 Glyma.08G083000 Glyma.08G083100 Glyma.08G083300 Glyma.08G083900
Glyma.08G084100 Glyma.08G084300 Glyma.08G084700 Glyma.08G085400 Glyma.08G085900 Glyma.08G086100 Glyma.08G086200 Glyma.08G086500 Glyma.08G086900 Glyma.08G087100 Glyma.08G087400 Glyma.08G087900 Glyma.08G088100 Glyma.08G088700 Glyma.08G088800 Glyma.08G089500 Glyma.08G090300 Glyma.08G091500 Glyma.08G092100 Glyma.08G092200 Glyma.08G092700 Glyma.08G093300 Glyma.08G093600 Glyma.08G094500 Glyma.08G094700
Glyma.08G095200 Glyma.08G096100 Glyma.08G096300 Glyma.08G097800 Glyma.08G098300 Glyma.08G098700 Glyma.08G099400 Glyma.08G099700 Glyma.08G100000 Glyma.08G100100 Glyma.08G100500 Glyma.08G100900 Glyma.08G101100 Glyma.08G102000 Glyma.08G102300 Glyma.08G102600 Glyma.08G103100 Glyma.08G104100 Glyma.08G104300 Glyma.08G104400 Glyma.08G105100 Glyma.08G105400 Glyma.08G106200 Glyma.08G106400 Glyma.08G106900
Glyma.08G107300 Glyma.08G107500 Glyma.08G107700 Glyma.08G108000 Glyma.08G108600 Glyma.08G108700 Glyma.08G109100 Glyma.08G109500 Glyma.08G109700 Glyma.08G110100 Glyma.08G110200 Glyma.08G110600 Glyma.08G111100 Glyma.08G112100 Glyma.08G112600 Glyma.08G113200 Glyma.08G113500 Glyma.08G113800 Glyma.08G113900 Glyma.08G115400 Glyma.08G115600 Glyma.08G115900 Glyma.08G116100 Glyma.08G116600 Glyma.08G116700
Glyma.08G116800 Glyma.08G117000 Glyma.08G117100 Glyma.08G117900 Glyma.08G118100 Glyma.08G118200 Glyma.08G118900 Glyma.08G119000 Glyma.08G119100 Glyma.08G119200 Glyma.08G119300 Glyma.08G119600 Glyma.08G119700 Glyma.08G119900 Glyma.08G121200 Glyma.08G121300 Glyma.08G122000 Glyma.08G122300 Glyma.08G122500 Glyma.08G122600 Glyma.08G123000 Glyma.08G123100 Glyma.08G123200 Glyma.08G123600 Glyma.08G124100
Glyma.08G124200 Glyma.08G124400 Glyma.08G124500 Glyma.08G125400 Glyma.08G125500 Glyma.08G125700 Glyma.08G126400 Glyma.08G126900 Glyma.08G127100 Glyma.08G127200 Glyma.08G127700 Glyma.08G127800 Glyma.08G128000 Glyma.08G128200 Glyma.08G128500 Glyma.08G128900 Glyma.08G129700 Glyma.08G130200 Glyma.08G130800 Glyma.08G130900 Glyma.08G131100 Glyma.08G131400 Glyma.08G131800 Glyma.08G132200 Glyma.08G132800
Glyma.08G134200 Glyma.08G134900 Glyma.08G135000 Glyma.08G135100 Glyma.08G135400 Glyma.08G135900 Glyma.08G136300 Glyma.08G136500 Glyma.08G137700 Glyma.08G138500 Glyma.08G138900 Glyma.08G139700 Glyma.08G140200 Glyma.08G140900 Glyma.08G141500 Glyma.08G142600 Glyma.08G142800 Glyma.08G142900 Glyma.08G143300 Glyma.08G143400 Glyma.08G143700 Glyma.08G144100 Glyma.08G144300 Glyma.08G144400 Glyma.08G145100
Glyma.08G145700 Glyma.08G145900 Glyma.08G146200 Glyma.08G146500 Glyma.08G146700 Glyma.08G147000 Glyma.08G147800 Glyma.08G147900 Glyma.08G148300 Glyma.08G150000 Glyma.08G150400 Glyma.08G150600 Glyma.08G151400 Glyma.08G152100 Glyma.08G153400 Glyma.08G154500 Glyma.08G154800 Glyma.08G156100 Glyma.08G156800 Glyma.08G156900 Glyma.08G157400 Glyma.08G157700 Glyma.08G157800 Glyma.08G158100 Glyma.08G158700
Glyma.08G159300 Glyma.08G159600 Glyma.08G159700 Glyma.08G160100 Glyma.08G160200 Glyma.08G160600 Glyma.08G161000 Glyma.08G161800 Glyma.08G162300 Glyma.08G163100 Glyma.08G163300 Glyma.08G164800 Glyma.08G166400 Glyma.08G166500 Glyma.08G167000 Glyma.08G167600 Glyma.08G168000 Glyma.08G168500 Glyma.08G168700 Glyma.08G168800 Glyma.08G169000 Glyma.08G169400 Glyma.08G169500 Glyma.08G170400 Glyma.08G170700
Glyma.08G170900 Glyma.08G171600 Glyma.08G172100 Glyma.08G172300 Glyma.08G173400 Glyma.08G174400 Glyma.08G175500 Glyma.08G176100 Glyma.08G176300 Glyma.08G177000 Glyma.08G178200 Glyma.08G178700 Glyma.08G178900 Glyma.08G179200 Glyma.08G179300 Glyma.08G179700 Glyma.08G179800 Glyma.08G181400 Glyma.08G181500 Glyma.08G182500 Glyma.08G183300 Glyma.08G183400 Glyma.08G183600 Glyma.08G183700 Glyma.08G183800
Glyma.08G184300 Glyma.08G184500 Glyma.08G185000 Glyma.08G185200 Glyma.08G185800 Glyma.08G186200 Glyma.08G186900 Glyma.08G187100 Glyma.08G187500 Glyma.08G187600 Glyma.08G187700 Glyma.08G188200 Glyma.08G188800 Glyma.08G189900 Glyma.08G190300 Glyma.08G192100 Glyma.08G192400 Glyma.08G192600 Glyma.08G192900 Glyma.08G193000 Glyma.08G194100 Glyma.08G195200 Glyma.08G196700 Glyma.08G197000 Glyma.08G197500
Glyma.08G198500 Glyma.08G199600 Glyma.08G200400 Glyma.08G200500 Glyma.08G201100 Glyma.08G201200 Glyma.08G201600 Glyma.08G204400 Glyma.08G205200 Glyma.08G205600 Glyma.08G205800 Glyma.08G206500 Glyma.08G207100 Glyma.08G207500 Glyma.08G207800 Glyma.08G208300 Glyma.08G209100 Glyma.08G209200 Glyma.08G209400 Glyma.08G209500 Glyma.08G209700 Glyma.08G210300 Glyma.08G210800 Glyma.08G211200 Glyma.08G211600
Glyma.08G211700 Glyma.08G211900 Glyma.08G212200 Glyma.08G212600 Glyma.08G212800 Glyma.08G213300 Glyma.08G213600 Glyma.08G214100 Glyma.08G214400 Glyma.08G215500 Glyma.08G215800 Glyma.08G216500 Glyma.08G217200 Glyma.08G217400 Glyma.08G217600 Glyma.08G217900 Glyma.08G218700 Glyma.08G218800 Glyma.08G219800 Glyma.08G219900 Glyma.08G220000 Glyma.08G221300 Glyma.08G221800 Glyma.08G222600 Glyma.08G222700
Glyma.08G222900 Glyma.08G223000 Glyma.08G223400 Glyma.08G223500 Glyma.08G223600 Glyma.08G224200 Glyma.08G224400 Glyma.08G224500 Glyma.08G225000 Glyma.08G227000 Glyma.08G227400 Glyma.08G229800 Glyma.08G230800 Glyma.08G231300 Glyma.08G231400 Glyma.08G231600 Glyma.08G232100 Glyma.08G232600 Glyma.08G233300 Glyma.08G233400 Glyma.08G233500 Glyma.08G233700 Glyma.08G233800 Glyma.08G233900 Glyma.08G234300
Glyma.08G234400 Glyma.08G234800 Glyma.08G235000 Glyma.08G235600 Glyma.08G236300 Glyma.08G237000 Glyma.08G238300 Glyma.08G238400 Glyma.08G239100 Glyma.08G239200 Glyma.08G239600 Glyma.08G241200 Glyma.08G241400 Glyma.08G241600 Glyma.08G242200 Glyma.08G243100 Glyma.08G243400 Glyma.08G244000 Glyma.08G244900 Glyma.08G245000 Glyma.08G245600 Glyma.08G246000 Glyma.08G246100 Glyma.08G246200 Glyma.08G246300
Glyma.08G246400 Glyma.08G247100 Glyma.08G247500 Glyma.08G248200 Glyma.08G248700 Glyma.08G248800 Glyma.08G249700 Glyma.08G249800 Glyma.08G249900 Glyma.08G250200 Glyma.08G251300 Glyma.08G251700 Glyma.08G252000 Glyma.08G252200 Glyma.08G252600 Glyma.08G252900 Glyma.08G253500 Glyma.08G253600 Glyma.08G253900 Glyma.08G254000 Glyma.08G255300 Glyma.08G255800 Glyma.08G256000 Glyma.08G256100 Glyma.08G256400
Glyma.08G256700 Glyma.08G257200 Glyma.08G257800 Glyma.08G258700 Glyma.08G258800 Glyma.08G259800 Glyma.08G260100 Glyma.08G260700 Glyma.08G261200 Glyma.08G261600 Glyma.08G261800 Glyma.08G262400 Glyma.08G262600 Glyma.08G262700 Glyma.08G262800 Glyma.08G262900 Glyma.08G264100 Glyma.08G264400 Glyma.08G264800 Glyma.08G265800 Glyma.08G265900 Glyma.08G266800 Glyma.08G267200 Glyma.08G267700 Glyma.08G268800
Glyma.08G268900 Glyma.08G269100 Glyma.08G269800 Glyma.08G269900 Glyma.08G270700 Glyma.08G270800 Glyma.08G271400 Glyma.08G273100 Glyma.08G273300 Glyma.08G273500 Glyma.08G274100 Glyma.08G276300 Glyma.08G276900 Glyma.08G278500 Glyma.08G278700 Glyma.08G278800 Glyma.08G280000 Glyma.08G280700 Glyma.08G280900 Glyma.08G281000 Glyma.08G281100 Glyma.08G281200 Glyma.08G281300 Glyma.08G281600 Glyma.08G282000
Glyma.08G282300 Glyma.08G282900 Glyma.08G283300 Glyma.08G283500 Glyma.08G283600 Glyma.08G283900 Glyma.08G284800 Glyma.08G284900 Glyma.08G285000 Glyma.08G285100 Glyma.08G285400 Glyma.08G285600 Glyma.08G285800 Glyma.08G286200 Glyma.08G286600 Glyma.08G287300 Glyma.08G287400 Glyma.08G288100 Glyma.08G288800 Glyma.08G289000 Glyma.08G289200 Glyma.08G290100 Glyma.08G290900 Glyma.08G291200 Glyma.08G291500
Glyma.08G291700 Glyma.08G292100 Glyma.08G292200 Glyma.08G292800 Glyma.08G292900 Glyma.08G293300 Glyma.08G293400 Glyma.08G294500 Glyma.08G294800 Glyma.08G295400 Glyma.08G295700 Glyma.08G295800 Glyma.08G296100 Glyma.08G297100 Glyma.08G297200 Glyma.08G297300 Glyma.08G297800 Glyma.08G298100 Glyma.08G298900 Glyma.08G299000 Glyma.08G299100 Glyma.08G299200 Glyma.08G299300 Glyma.08G300400 Glyma.08G300500
Glyma.08G302000 Glyma.08G302400 Glyma.08G302900 Glyma.08G303800 Glyma.08G303900 Glyma.08G304100 Glyma.08G304400 Glyma.08G305400 Glyma.08G306200 Glyma.08G307300 Glyma.08G307900 Glyma.08G308300 Glyma.08G308400 Glyma.08G309000 Glyma.08G309200 Glyma.08G309600 Glyma.08G312600 Glyma.08G313400 Glyma.08G314900 Glyma.08G315400 Glyma.08G315800 Glyma.08G315900 Glyma.08G316000 Glyma.08G316200 Glyma.08G317000
Glyma.08G317900 Glyma.08G318100 Glyma.08G318700 Glyma.08G319500 Glyma.08G319700 Glyma.08G319800 Glyma.08G320300 Glyma.08G320400 Glyma.08G320700 Glyma.08G321100 Glyma.08G322000 Glyma.08G322900 Glyma.08G323100 Glyma.08G323600 Glyma.08G323800 Glyma.08G324500 Glyma.08G324600 Glyma.08G324700 Glyma.08G326400 Glyma.08G326600 Glyma.08G326700 Glyma.08G326800 Glyma.08G327500 Glyma.08G327600 Glyma.08G327800
Glyma.08G327900 Glyma.08G328600 Glyma.08G328700 Glyma.08G329100 Glyma.08G331400 Glyma.08G331800 Glyma.08G331900 Glyma.08G332300 Glyma.08G332400 Glyma.08G332600 Glyma.08G333300 Glyma.08G333400 Glyma.08G334100 Glyma.08G335000 Glyma.08G335500 Glyma.08G335600 Glyma.08G335700 Glyma.08G335900 Glyma.08G336100 Glyma.08G337200 Glyma.08G337400 Glyma.08G337700 Glyma.08G338300 Glyma.08G338700 Glyma.08G339800
Glyma.08G339900 Glyma.08G340300 Glyma.08G340800 Glyma.08G341200 Glyma.08G341300 Glyma.08G341500 Glyma.08G341700 Glyma.08G341900 Glyma.08G342100 Glyma.08G342300 Glyma.08G343100 Glyma.08G343500 Glyma.08G344400 Glyma.08G344600 Glyma.08G345400 Glyma.08G345800 Glyma.08G346200 Glyma.08G346300 Glyma.08G347200 Glyma.08G347300 Glyma.08G348000 Glyma.08G348200 Glyma.08G348300 Glyma.08G349200 Glyma.08G349800
Glyma.08G350600 Glyma.08G350700 Glyma.08G350900 Glyma.08G351200 Glyma.08G352100 Glyma.08G352300 Glyma.08G352400 Glyma.08G352600 Glyma.08G353200 Glyma.08G353900 Glyma.08G354000 Glyma.08G354600 Glyma.08G355100 Glyma.08G355200 Glyma.08G355400 Glyma.08G357200 Glyma.08G357800 Glyma.08G358500 Glyma.08G359400 Glyma.08G359600 Glyma.08G359700 Glyma.08G360200 Glyma.08G360300 Glyma.08G360500 Glyma.08G361100
Glyma.08G361500 Glyma.08G362300 Glyma.08G363000 Glyma.08G363200 Glyma.08G363300 Glyma.08G364900 Glyma.08G365100 Glyma.08G365500 Glyma.08G366100 Glyma.08G366400 Glyma.08G366800 Glyma.09G000500 Glyma.09G000700 Glyma.09G001800 Glyma.09G002200 Glyma.09G002400 Glyma.09G002800 Glyma.09G002900 Glyma.09G003500 Glyma.09G004200 Glyma.09G004500 Glyma.09G004800 Glyma.09G004900 Glyma.09G005600 Glyma.09G007400
Glyma.09G007900 Glyma.09G008000 Glyma.09G008200 Glyma.09G008700 Glyma.09G009600 Glyma.09G009800 Glyma.09G010200 Glyma.09G012700 Glyma.09G013000 Glyma.09G013100 Glyma.09G013400 Glyma.09G013500 Glyma.09G013800 Glyma.09G014000 Glyma.09G014200 Glyma.09G015200 Glyma.09G015300 Glyma.09G015600 Glyma.09G016100 Glyma.09G016200 Glyma.09G016700 Glyma.09G017000 Glyma.09G017100 Glyma.09G018400 Glyma.09G019700
Glyma.09G019800 Glyma.09G019900 Glyma.09G021300 Glyma.09G021500 Glyma.09G021700 Glyma.09G021900 Glyma.09G022000 Glyma.09G022800 Glyma.09G023600 Glyma.09G024300 Glyma.09G024800 Glyma.09G025500 Glyma.09G026400 Glyma.09G026700 Glyma.09G027300 Glyma.09G028700 Glyma.09G029700 Glyma.09G030000 Glyma.09G030400 Glyma.09G031100 Glyma.09G031300 Glyma.09G031400 Glyma.09G031700 Glyma.09G031900 Glyma.09G032000
Glyma.09G032100 Glyma.09G032200 Glyma.09G032600 Glyma.09G032800 Glyma.09G033500 Glyma.09G034000 Glyma.09G034500 Glyma.09G035300 Glyma.09G035500 Glyma.09G037100 Glyma.09G037400 Glyma.09G037800 Glyma.09G037900 Glyma.09G038100 Glyma.09G038200 Glyma.09G038300 Glyma.09G038700 Glyma.09G038900 Glyma.09G039000 Glyma.09G039800 Glyma.09G040200 Glyma.09G040900 Glyma.09G041500 Glyma.09G041700 Glyma.09G041900
Glyma.09G042400 Glyma.09G042700 Glyma.09G042900 Glyma.09G043400 Glyma.09G045000 Glyma.09G045700 Glyma.09G046400 Glyma.09G047900 Glyma.09G048000 Glyma.09G048200 Glyma.09G049100 Glyma.09G052000 Glyma.09G052400 Glyma.09G052700 Glyma.09G053000 Glyma.09G054000 Glyma.09G054400 Glyma.09G054600 Glyma.09G054800 Glyma.09G056300 Glyma.09G056800 Glyma.09G057300 Glyma.09G057400 Glyma.09G057500 Glyma.09G057600
Glyma.09G057700 Glyma.09G058000 Glyma.09G058500 Glyma.09G059200 Glyma.09G059400 Glyma.09G059800 Glyma.09G060000 Glyma.09G060600 Glyma.09G061400 Glyma.09G061900 Glyma.09G062400 Glyma.09G062600 Glyma.09G063100 Glyma.09G063700 Glyma.09G063800 Glyma.09G063900 Glyma.09G064200 Glyma.09G064700 Glyma.09G064800 Glyma.09G065100 Glyma.09G065600 Glyma.09G066500 Glyma.09G067200 Glyma.09G068000 Glyma.09G068100
Glyma.09G068300 Glyma.09G068400 Glyma.09G068700 Glyma.09G069100 Glyma.09G069600 Glyma.09G069800 Glyma.09G070000 Glyma.09G070200 Glyma.09G071100 Glyma.09G071300 Glyma.09G071400 Glyma.09G071500 Glyma.09G072000 Glyma.09G072400 Glyma.09G072500 Glyma.09G072600 Glyma.09G073500 Glyma.09G073600 Glyma.09G073700 Glyma.09G074100 Glyma.09G074700 Glyma.09G074800 Glyma.09G075400 Glyma.09G075600 Glyma.09G075700
Glyma.09G076800 Glyma.09G077600 Glyma.09G077700 Glyma.09G077800 Glyma.09G078300 Glyma.09G078600 Glyma.09G080100 Glyma.09G081800 Glyma.09G081900 Glyma.09G082500 Glyma.09G082800 Glyma.09G082900 Glyma.09G083200 Glyma.09G084700 Glyma.09G085800 Glyma.09G087100 Glyma.09G087200 Glyma.09G087300 Glyma.09G087400 Glyma.09G087800 Glyma.09G088000 Glyma.09G090100 Glyma.09G090200 Glyma.09G091200 Glyma.09G092200
Glyma.09G092500 Glyma.09G094900 Glyma.09G097100 Glyma.09G097300 Glyma.09G097700 Glyma.09G098000 Glyma.09G099000 Glyma.09G100100 Glyma.09G101100 Glyma.09G102200 Glyma.09G102900 Glyma.09G103000 Glyma.09G103100 Glyma.09G103200 Glyma.09G103400 Glyma.09G104000 Glyma.09G104200 Glyma.09G104900 Glyma.09G105000 Glyma.09G105200 Glyma.09G105300 Glyma.09G105400 Glyma.09G105600 Glyma.09G105800 Glyma.09G107600
Glyma.09G108400 Glyma.09G110800 Glyma.09G111200 Glyma.09G111900 Glyma.09G113100 Glyma.09G113700 Glyma.09G113900 Glyma.09G114000 Glyma.09G114200 Glyma.09G114800 Glyma.09G115200 Glyma.09G115400 Glyma.09G115600 Glyma.09G116300 Glyma.09G117300 Glyma.09G117600 Glyma.09G117800 Glyma.09G117900 Glyma.09G118900 Glyma.09G119100 Glyma.09G119500 Glyma.09G119800 Glyma.09G120700 Glyma.09G121100 Glyma.09G121500
Glyma.09G121600 Glyma.09G122000 Glyma.09G122500 Glyma.09G124700 Glyma.09G124800 Glyma.09G125900 Glyma.09G127400 Glyma.09G127600 Glyma.09G127800 Glyma.09G128800 Glyma.09G129000 Glyma.09G129100 Glyma.09G129300 Glyma.09G129600 Glyma.09G129700 Glyma.09G130400 Glyma.09G131100 Glyma.09G131200 Glyma.09G131500 Glyma.09G131900 Glyma.09G132000 Glyma.09G132500 Glyma.09G132900 Glyma.09G133000 Glyma.09G134500
Glyma.09G134700 Glyma.09G135300 Glyma.09G135900 Glyma.09G136400 Glyma.09G136900 Glyma.09G137500 Glyma.09G137900 Glyma.09G138300 Glyma.09G138800 Glyma.09G139700 Glyma.09G139900 Glyma.09G140000 Glyma.09G140200 Glyma.09G140500 Glyma.09G140600 Glyma.09G140900 Glyma.09G143600 Glyma.09G144400 Glyma.09G144900 Glyma.09G145000 Glyma.09G146500 Glyma.09G146600 Glyma.09G147200 Glyma.09G149200 Glyma.09G149400
Glyma.09G149500 Glyma.09G149600 Glyma.09G149700 Glyma.09G150000 Glyma.09G150300 Glyma.09G151300 Glyma.09G151400 Glyma.09G152100 Glyma.09G152200 Glyma.09G152300 Glyma.09G152400 Glyma.09G152600 Glyma.09G152700 Glyma.09G152900 Glyma.09G153000 Glyma.09G153100 Glyma.09G153200 Glyma.09G153700 Glyma.09G154000 Glyma.09G154100 Glyma.09G154400 Glyma.09G154800 Glyma.09G154900 Glyma.09G155800 Glyma.09G156000
Glyma.09G156300 Glyma.09G156400 Glyma.09G156900 Glyma.09G157300 Glyma.09G158100 Glyma.09G158500 Glyma.09G158900 Glyma.09G159200 Glyma.09G160900 Glyma.09G161300 Glyma.09G162500 Glyma.09G162600 Glyma.09G162800 Glyma.09G163500 Glyma.09G164000 Glyma.09G164200 Glyma.09G164500 Glyma.09G165200 Glyma.09G166200 Glyma.09G166700 Glyma.09G167100 Glyma.09G167300 Glyma.09G167500 Glyma.09G167700 Glyma.09G168300
Glyma.09G168600 Glyma.09G168900 Glyma.09G169400 Glyma.09G169800 Glyma.09G169900 Glyma.09G170500 Glyma.09G171100 Glyma.09G171600 Glyma.09G172000 Glyma.09G173400 Glyma.09G173500 Glyma.09G173800 Glyma.09G174200 Glyma.09G175300 Glyma.09G175500 Glyma.09G175600 Glyma.09G175700 Glyma.09G175800 Glyma.09G176300 Glyma.09G177000 Glyma.09G177100 Glyma.09G177200 Glyma.09G177300 Glyma.09G177500 Glyma.09G177800
Glyma.09G178400 Glyma.09G178600 Glyma.09G179100 Glyma.09G180000 Glyma.09G181200 Glyma.09G181700 Glyma.09G182100 Glyma.09G182200 Glyma.09G182300 Glyma.09G182900 Glyma.09G183300 Glyma.09G184000 Glyma.09G184800 Glyma.09G185000 Glyma.09G186400 Glyma.09G186700 Glyma.09G186800 Glyma.09G187100 Glyma.09G187700 Glyma.09G188900 Glyma.09G190400 Glyma.09G190600 Glyma.09G191000 Glyma.09G191100 Glyma.09G191400
Glyma.09G192500 Glyma.09G192700 Glyma.09G193800 Glyma.09G194000 Glyma.09G194400 Glyma.09G194800 Glyma.09G194900 Glyma.09G195100 Glyma.09G195600 Glyma.09G195700 Glyma.09G196000 Glyma.09G196500 Glyma.09G196600 Glyma.09G196900 Glyma.09G197400 Glyma.09G197500 Glyma.09G198200 Glyma.09G198900 Glyma.09G199000 Glyma.09G199100 Glyma.09G199400 Glyma.09G200500 Glyma.09G201000 Glyma.09G201500 Glyma.09G202800
Glyma.09G202900 Glyma.09G203300 Glyma.09G204600 Glyma.09G206100 Glyma.09G206200 Glyma.09G206300 Glyma.09G206700 Glyma.09G207500 Glyma.09G207900 Glyma.09G208300 Glyma.09G209100 Glyma.09G209900 Glyma.09G210300 Glyma.09G211000 Glyma.09G211300 Glyma.09G211400 Glyma.09G211600 Glyma.09G211900 Glyma.09G212100 Glyma.09G213100 Glyma.09G213800 Glyma.09G213900 Glyma.09G214100 Glyma.09G215300 Glyma.09G216000
Glyma.09G217300 Glyma.09G217400 Glyma.09G218400 Glyma.09G220500 Glyma.09G220800 Glyma.09G221500 Glyma.09G221600 Glyma.09G221800 Glyma.09G222300 Glyma.09G222500 Glyma.09G222800 Glyma.09G223200 Glyma.09G223300 Glyma.09G223400 Glyma.09G224100 Glyma.09G224300 Glyma.09G224500 Glyma.09G224900 Glyma.09G225100 Glyma.09G225500 Glyma.09G225600 Glyma.09G225700 Glyma.09G225800 Glyma.09G226300 Glyma.09G226400
Glyma.09G226500 Glyma.09G227300 Glyma.09G227700 Glyma.09G228200 Glyma.09G228300 Glyma.09G228800 Glyma.09G229200 Glyma.09G229400 Glyma.09G229600 Glyma.09G229700 Glyma.09G230100 Glyma.09G231800 Glyma.09G232300 Glyma.09G232600 Glyma.09G232700 Glyma.09G234500 Glyma.09G234800 Glyma.09G235300 Glyma.09G235400 Glyma.09G235600 Glyma.09G236900 Glyma.09G237000 Glyma.09G238400 Glyma.09G238800 Glyma.09G239100
Glyma.09G239300 Glyma.09G239400 Glyma.09G240300 Glyma.09G241300 Glyma.09G241600 Glyma.09G241700 Glyma.09G242100 Glyma.09G242800 Glyma.09G242900 Glyma.09G243000 Glyma.09G243100 Glyma.09G243200 Glyma.09G243900 Glyma.09G244300 Glyma.09G244500 Glyma.09G244800 Glyma.09G245000 Glyma.09G246200 Glyma.09G246600 Glyma.09G247100 Glyma.09G247300 Glyma.09G247400 Glyma.09G248200 Glyma.09G248500 Glyma.09G248600
Glyma.09G249300 Glyma.09G249700 Glyma.09G249900 Glyma.09G251500 Glyma.09G251900 Glyma.09G252600 Glyma.09G253400 Glyma.09G254000 Glyma.09G254200 Glyma.09G254800 Glyma.09G255100 Glyma.09G255200 Glyma.09G255300 Glyma.09G255600 Glyma.09G255700 Glyma.09G256000 Glyma.09G256400 Glyma.09G256500 Glyma.09G256800 Glyma.09G257000 Glyma.09G257700 Glyma.09G258000 Glyma.09G258200 Glyma.09G258800 Glyma.09G259900
Glyma.09G260300 Glyma.09G260400 Glyma.09G260500 Glyma.09G260900 Glyma.09G261200 Glyma.09G261500 Glyma.09G261600 Glyma.09G261700 Glyma.09G263500 Glyma.09G263600 Glyma.09G264300 Glyma.09G264400 Glyma.09G264900 Glyma.09G265000 Glyma.09G265100 Glyma.09G265500 Glyma.09G265700 Glyma.09G266100 Glyma.09G266400 Glyma.09G266500 Glyma.09G267200 Glyma.09G267600 Glyma.09G268100 Glyma.09G268700 Glyma.09G269000
Glyma.09G269200 Glyma.09G269900 Glyma.09G271200 Glyma.09G271300 Glyma.09G271600 Glyma.09G271700 Glyma.09G272400 Glyma.09G272700 Glyma.09G273100 Glyma.09G273800 Glyma.09G273900 Glyma.09G274100 Glyma.09G274400 Glyma.09G274800 Glyma.09G275800 Glyma.09G275900 Glyma.09G276400 Glyma.09G276700 Glyma.09G276900 Glyma.09G278600 Glyma.09G279100 Glyma.09G279800 Glyma.09G280000 Glyma.09G280100 Glyma.09G280500
Glyma.09G280900 Glyma.09G281200 Glyma.09G281300 Glyma.09G282500 Glyma.09G282600 Glyma.09G283300 Glyma.09G284700 Glyma.09G285200 Glyma.09G285700 Glyma.09G286200 Glyma.09G286400 Glyma.10G001200 Glyma.10G001500 Glyma.10G001600 Glyma.10G001800 Glyma.10G002200 Glyma.10G002300 Glyma.10G002800 Glyma.10G004700 Glyma.10G005300 Glyma.10G005800 Glyma.10G006100 Glyma.10G006200 Glyma.10G006500 Glyma.10G006700
Glyma.10G006800 Glyma.10G007800 Glyma.10G009400 Glyma.10G009600 Glyma.10G010700 Glyma.10G010900 Glyma.10G012000 Glyma.10G012800 Glyma.10G013000 Glyma.10G013300 Glyma.10G013400 Glyma.10G014000 Glyma.10G014100 Glyma.10G014200 Glyma.10G015100 Glyma.10G015400 Glyma.10G015700 Glyma.10G016000 Glyma.10G016200 Glyma.10G016300 Glyma.10G017600 Glyma.10G018900 Glyma.10G019400 Glyma.10G021400 Glyma.10G021600
Glyma.10G021800 Glyma.10G022200 Glyma.10G022400 Glyma.10G022500 Glyma.10G023200 Glyma.10G023400 Glyma.10G023500 Glyma.10G023700 Glyma.10G024300 Glyma.10G024800 Glyma.10G025000 Glyma.10G026000 Glyma.10G026300 Glyma.10G026800 Glyma.10G027300 Glyma.10G028300 Glyma.10G028500 Glyma.10G028800 Glyma.10G028900 Glyma.10G029000 Glyma.10G029300 Glyma.10G029400 Glyma.10G029600 Glyma.10G030400 Glyma.10G030800
Glyma.10G031100 Glyma.10G031200 Glyma.10G031400 Glyma.10G031500 Glyma.10G031900 Glyma.10G032100 Glyma.10G032700 Glyma.10G032900 Glyma.10G033300 Glyma.10G033600 Glyma.10G033900 Glyma.10G034300 Glyma.10G035200 Glyma.10G035300 Glyma.10G035400 Glyma.10G035900 Glyma.10G036500 Glyma.10G036600 Glyma.10G037100 Glyma.10G037200 Glyma.10G038800 Glyma.10G039100 Glyma.10G039200 Glyma.10G039500 Glyma.10G039900
Glyma.10G040400 Glyma.10G040600 Glyma.10G040900 Glyma.10G041800 Glyma.10G041900 Glyma.10G042000 Glyma.10G042700 Glyma.10G043700 Glyma.10G044200 Glyma.10G045200 Glyma.10G045300 Glyma.10G047200 Glyma.10G047600 Glyma.10G047800 Glyma.10G048100 Glyma.10G049300 Glyma.10G049600 Glyma.10G050000 Glyma.10G050600 Glyma.10G050900 Glyma.10G051600 Glyma.10G052300 Glyma.10G052500 Glyma.10G052600 Glyma.10G053700
Glyma.10G054200 Glyma.10G054800 Glyma.10G055100 Glyma.10G056400 Glyma.10G056800 Glyma.10G057300 Glyma.10G057400 Glyma.10G057500 Glyma.10G057700 Glyma.10G057900 Glyma.10G058500 Glyma.10G058700 Glyma.10G059100 Glyma.10G059400 Glyma.10G059500 Glyma.10G059800 Glyma.10G059900 Glyma.10G060100 Glyma.10G060300 Glyma.10G060800 Glyma.10G061000 Glyma.10G061200 Glyma.10G062100 Glyma.10G062200 Glyma.10G062800
Glyma.10G064300 Glyma.10G064700 Glyma.10G064900 Glyma.10G065300 Glyma.10G065500 Glyma.10G065600 Glyma.10G066100 Glyma.10G066200 Glyma.10G066900 Glyma.10G067100 Glyma.10G067400 Glyma.10G068200 Glyma.10G068500 Glyma.10G068600 Glyma.10G069000 Glyma.10G069300 Glyma.10G070200 Glyma.10G070700 Glyma.10G071400 Glyma.10G071500 Glyma.10G072500 Glyma.10G072600 Glyma.10G073700 Glyma.10G073800 Glyma.10G074400
Glyma.10G074700 Glyma.10G074800 Glyma.10G076700 Glyma.10G077600 Glyma.10G078000 Glyma.10G078500 Glyma.10G079100 Glyma.10G079300 Glyma.10G079400 Glyma.10G079700 Glyma.10G080700 Glyma.10G080800 Glyma.10G081000 Glyma.10G081600 Glyma.10G081800 Glyma.10G082200 Glyma.10G082600 Glyma.10G083100 Glyma.10G083600 Glyma.10G084400 Glyma.10G086500 Glyma.10G087300 Glyma.10G088700 Glyma.10G088900 Glyma.10G089000
Glyma.10G089100 Glyma.10G089600 Glyma.10G090000 Glyma.10G090300 Glyma.10G090400 Glyma.10G091400 Glyma.10G091800 Glyma.10G092300 Glyma.10G092900 Glyma.10G093100 Glyma.10G093300 Glyma.10G093500 Glyma.10G094000 Glyma.10G094200 Glyma.10G094700 Glyma.10G095200 Glyma.10G095300 Glyma.10G095400 Glyma.10G095800 Glyma.10G096000 Glyma.10G096600 Glyma.10G097600 Glyma.10G098200 Glyma.10G099200 Glyma.10G099300
Glyma.10G100100 Glyma.10G100900 Glyma.10G101800 Glyma.10G102600 Glyma.10G103100 Glyma.10G103700 Glyma.10G104900 Glyma.10G105200 Glyma.10G105400 Glyma.10G106000 Glyma.10G106200 Glyma.10G106400 Glyma.10G106600 Glyma.10G106700 Glyma.10G106900 Glyma.10G107000 Glyma.10G107100 Glyma.10G107400 Glyma.10G107800 Glyma.10G108600 Glyma.10G108700 Glyma.10G108900 Glyma.10G111100 Glyma.10G111300 Glyma.10G112000
Glyma.10G112200 Glyma.10G112500 Glyma.10G112900 Glyma.10G113000 Glyma.10G113300 Glyma.10G113600 Glyma.10G113900 Glyma.10G114700 Glyma.10G115000 Glyma.10G116500 Glyma.10G117700 Glyma.10G118400 Glyma.10G119000 Glyma.10G119200 Glyma.10G119700 Glyma.10G120200 Glyma.10G121200 Glyma.10G121600 Glyma.10G122200 Glyma.10G122400 Glyma.10G122800 Glyma.10G123500 Glyma.10G123600 Glyma.10G124600 Glyma.10G124700
Glyma.10G125100 Glyma.10G125700 Glyma.10G127200 Glyma.10G127900 Glyma.10G128100 Glyma.10G128500 Glyma.10G128700 Glyma.10G129200 Glyma.10G129400 Glyma.10G130100 Glyma.10G130700 Glyma.10G130900 Glyma.10G132300 Glyma.10G132800 Glyma.10G132900 Glyma.10G133300 Glyma.10G133600 Glyma.10G133900 Glyma.10G134400 Glyma.10G134800 Glyma.10G135600 Glyma.10G135800 Glyma.10G136200 Glyma.10G136800 Glyma.10G137100
Glyma.10G137600 Glyma.10G137700 Glyma.10G137900 Glyma.10G138500 Glyma.10G139000 Glyma.10G139100 Glyma.10G139500 Glyma.10G139600 Glyma.10G139800 Glyma.10G140000 Glyma.10G140200 Glyma.10G140400 Glyma.10G140700 Glyma.10G140900 Glyma.10G141000 Glyma.10G141300 Glyma.10G142600 Glyma.10G142900 Glyma.10G143500 Glyma.10G143900 Glyma.10G144100 Glyma.10G144200 Glyma.10G144700 Glyma.10G144900 Glyma.10G145700
Glyma.10G146000 Glyma.10G146200 Glyma.10G147000 Glyma.10G148000 Glyma.10G148300 Glyma.10G148400 Glyma.10G148500 Glyma.10G148600 Glyma.10G148900 Glyma.10G149100 Glyma.10G151600 Glyma.10G152100 Glyma.10G152600 Glyma.10G152800 Glyma.10G153300 Glyma.10G153600 Glyma.10G154200 Glyma.10G154600 Glyma.10G155700 Glyma.10G155800 Glyma.10G156100 Glyma.10G156300 Glyma.10G156400 Glyma.10G156500 Glyma.10G156700
Glyma.10G157000 Glyma.10G157100 Glyma.10G157600 Glyma.10G157700 Glyma.10G158500 Glyma.10G158700 Glyma.10G158800 Glyma.10G159000 Glyma.10G159300 Glyma.10G159500 Glyma.10G160100 Glyma.10G160200 Glyma.10G160300 Glyma.10G160700 Glyma.10G160900 Glyma.10G161500 Glyma.10G161600 Glyma.10G162800 Glyma.10G163300 Glyma.10G165800 Glyma.10G166500 Glyma.10G166700 Glyma.10G167400 Glyma.10G167800 Glyma.10G168100
Glyma.10G168200 Glyma.10G168700 Glyma.10G168800 Glyma.10G170000 Glyma.10G170200 Glyma.10G171100 Glyma.10G171400 Glyma.10G171600 Glyma.10G172400 Glyma.10G172600 Glyma.10G173000 Glyma.10G173600 Glyma.10G173700 Glyma.10G174300 Glyma.10G174500 Glyma.10G175000 Glyma.10G176100 Glyma.10G176600 Glyma.10G176900 Glyma.10G177300 Glyma.10G177600 Glyma.10G177700 Glyma.10G177900 Glyma.10G178300 Glyma.10G179300
